Phenylacetate degradation in Carboxydothermus islandicus

Class: Aromatic compound metabolism. Proteins placed by automatic annotation (unreviewed entries).

Member: phenylacetate--CoA ligase (EC 6.2.1.30). Genes: ciss_11860 (A0A1L8D276), ciss_24000 (A0A1L8D5W0)
  2-phenylacetate + ATP + CoA = phenylacetyl-CoA + AMP + diphosphate [RHEA:20956]
